IMP biosynthesis via de novo pathway in Oidiodendron maius Zn

Class: Purine metabolism. Proteins placed by automatic annotation (unreviewed entries).

Sub-pathway: 5-amino-1-(5-phospho-D-ribosyl)imidazole from N(2)-formyl-N(1)-(5-phospho-D-ribosyl)glycinamide
Step 1 of 2: phosphoribosylformylglycinamidine synthase (EC 6.3.5.3). Genes: OIDMADRAFT_200778 (A0A0C3GUC4)
  N(2)-formyl-N(1)-(5-phospho-beta-D-ribosyl)glycinamide + L-glutamine + ATP + H2O = 2-formamido-N(1)-(5-O-phospho-beta-D-ribosyl)acetamidine + L-glutamate + ADP + phosphate + H(+) [RHEA:17129]
Step 2 of 2: phosphoribosylformylglycinamidine cyclo-ligase (EC 6.3.3.1); phosphoribosylamine--glycine ligase (EC 6.3.4.13). Genes: OIDMADRAFT_155075 (A0A0C3HVE1)
  2-formamido-N(1)-(5-O-phospho-beta-D-ribosyl)acetamidine + ATP = 5-amino-1-(5-phospho-beta-D-ribosyl)imidazole + ADP + phosphate + H(+) [RHEA:23032]
  5-phospho-beta-D-ribosylamine + glycine + ATP = N(1)-(5-phospho-beta-D-ribosyl)glycinamide + ADP + phosphate + H(+) [RHEA:17453]

Sub-pathway: 5-amino-1-(5-phospho-D-ribosyl)imidazole-4-carboxylate from 5-amino-1-(5-phospho-D-ribosyl)imidazole (carboxylase route)
Step 1 of 1: phosphoribosylaminoimidazole carboxylase (EC 4.1.1.21). Genes: OIDMADRAFT_150485 (A0A0C3HG73)
  5-amino-1-(5-phospho-D-ribosyl)imidazole-4-carboxylate + H(+) = 5-amino-1-(5-phospho-beta-D-ribosyl)imidazole + CO2 [RHEA:10792]

Sub-pathway: 5-amino-1-(5-phospho-D-ribosyl)imidazole-4-carboxamide from 5-amino-1-(5-phospho-D-ribosyl)imidazole-4-carboxylate
Step 2 of 2: adenylosuccinate lyase (EC 4.3.2.2). Genes: OIDMADRAFT_197475 (A0A0C3HGT4)
  (2S)-2-[5-amino-1-(5-phospho-beta-D-ribosyl)imidazole-4-carboxamido]succinate = 5-amino-1-(5-phospho-beta-D-ribosyl)imidazole-4-carboxamide + fumarate [RHEA:23920]
  N(6)-(1,2-dicarboxyethyl)-AMP = fumarate + AMP [RHEA:16853]

Sub-pathway: IMP from 5-formamido-1-(5-phospho-D-ribosyl)imidazole-4-carboxamide
Step 1 of 1: IMP cyclohydrolase (EC 3.5.4.10); phosphoribosylaminoimidazolecarboxamide formyltransferase (EC 2.1.2.3). Genes: OIDMADRAFT_113522 (A0A0C3D5Z2)
  IMP + H2O = 5-formamido-1-(5-phospho-D-ribosyl)imidazole-4-carboxamide [RHEA:18445]
  (6R)-10-formyltetrahydrofolate + 5-amino-1-(5-phospho-beta-D-ribosyl)imidazole-4-carboxamide = 5-formamido-1-(5-phospho-D-ribosyl)imidazole-4-carboxamide + (6S)-5,6,7,8-tetrahydrofolate [RHEA:22192]

Sub-pathway: N(1)-(5-phospho-D-ribosyl)glycinamide from 5-phospho-alpha-D-ribose 1-diphosphate
Step 1 of 2: amidophosphoribosyltransferase (EC 2.4.2.14). Genes: OIDMADRAFT_46583 (A0A0C3CSU6)
  5-phospho-beta-D-ribosylamine + L-glutamate + diphosphate = 5-phospho-alpha-D-ribose 1-diphosphate + L-glutamine + H2O [RHEA:14905]

Not placed at a step:
Other members. Genes: OIDMADRAFT_123379 (A0A0C3DHT0), OIDMADRAFT_22549 (A0A0C3HHL8), OIDMADRAFT_37886 (A0A0C3I3D0)
